Multi-process regulation > Rop-GTPase regulatory system > RopGEF guanine nucleotide exchange factor activities > exchange factor (PRONE)
Avicennia marina, MapMan bin assignment (PLAZA 5.0)

Identifier: 27.4.3.1
Parent bin: Multi-process regulation > Rop-GTPase regulatory system > RopGEF guanine nucleotide exchange factor activities

Genes assigned to this bin (16):
- MSTRG.25755
- MSTRG.9466
- MSTRG.10241
- MSTRG.11850
- MSTRG.24227
- MSTRG.17264
- MSTRG.8289
- MSTRG.22665
- MSTRG.19050
- MSTRG.5624
- MSTRG.6009
- MSTRG.16937
- MSTRG.22357
- MSTRG.19959
- MSTRG.8984
- MSTRG.252
